MapMan bin: RNA processing > pre-mRNA splicing > U2-type-intron-specific major spliceosome > U2 small nuclear ribonucleoprotein particle (snRNP) > splicing factor 3B complex > component SF3B5
Species: Davidia involucrata
Database: MapMan bin assignment (PLAZA 5.0)
Identifier: 16.2.1.2.4.5
Parent bin: RNA processing > pre-mRNA splicing > U2-type-intron-specific major spliceosome > U2 small nuclear ribonucleoprotein particle (snRNP) > splicing factor 3B complex

Genes assigned to this bin (2):
- Dinv36552
- Dinv27061
